MapMan bin: RNA processing > pre-mRNA splicing > U6-associated LSm accessory ribonucleoprotein complex > component LSm2
Species: Triticum dicoccoides
Database: MapMan bin assignment (PLAZA 5.0)
Identifier: 16.2.3.2
Parent bin: RNA processing > pre-mRNA splicing > U6-associated LSm accessory ribonucleoprotein complex

Genes assigned to this bin (2):
- TRIDC7AG042160
- TRIDC7BG033290
